Organism: Meridianimarinicoccus roseus. Proteins placed by automatic annotation (unreviewed entries).

Member: 3-deoxy-8-phosphooctulonate synthase (EC 2.5.1.55). Genes: kdsA (DKT77_06790, A0A2V2LHR7)
  D-arabinose 5-phosphate + phosphoenolpyruvate + H2O = 3-deoxy-alpha-D-manno-2-octulosonate-8-phosphate + phosphate [RHEA:14053]

Pathway: lipopolysaccharide biosynthesis (bacterial outer membrane biogenesis) in Meridianimarinicoccus roseus.
